FAD biosynthesis in Methylococcus geothermalis

Class: Cofactor biosynthesis. Proteins placed by automatic annotation (unreviewed entries).

Sub-pathway: FAD from FMN
Step 1 of 1: FAD synthase (EC 2.7.7.2); riboflavin kinase (EC 2.7.1.26). Genes: ribF (GNH96_08335, A0A858Q825)
  FMN + ATP + H(+) = FAD + diphosphate [RHEA:17237]
  riboflavin + ATP = FMN + ADP + H(+) [RHEA:14357]
